AMP biosynthesis via de novo pathway in Neopipo cinnamomea

Class: Purine metabolism. Proteins placed by automatic annotation (unreviewed entries).

Sub-pathway: AMP from IMP
Step 1 of 2: adenylosuccinate synthase (EC 6.3.4.4). Genes: Adssl1a (NEOCIN_R12825, A0A7K4R7E4)
  IMP + L-aspartate + GTP = N(6)-(1,2-dicarboxyethyl)-AMP + GDP + phosphate + 2 H(+) [RHEA:15753]
Step 2 of 2: adenylosuccinate lyase (EC 4.3.2.2). Genes: Adsl (NEOCIN_R04417, A0A7K4QJL9)
  N(6)-(1,2-dicarboxyethyl)-AMP = fumarate + AMP [RHEA:16853]
  (2S)-2-[5-amino-1-(5-phospho-beta-D-ribosyl)imidazole-4-carboxamido]succinate = 5-amino-1-(5-phospho-beta-D-ribosyl)imidazole-4-carboxamide + fumarate [RHEA:23920]
